Organism: Botryosphaeria dothidea. Proteins placed by automatic annotation (unreviewed entries).

Sub-pathway: GMP from XMP (L-Gln route)
Step 1 of 1: GMP synthase (glutamine-hydrolyzing) (EC 6.3.5.2). Genes: GTA08_BOTSDO09449 (A0A8H4INR2)
  XMP + L-glutamine + ATP + H2O = GMP + L-glutamate + AMP + diphosphate + 2 H(+) [RHEA:11680]

Pathway: GMP biosynthesis (purine metabolism) in Botryosphaeria dothidea.
